Coenzyme F420 biosynthesis in Natronobacterium lacisalsi AJ5

Class: Cofactor biosynthesis. Proteins placed by automatic annotation (unreviewed entries).

Member: coenzyme F420-0:L-glutamate ligase (EC 6.3.2.31); coenzyme F420-1:gamma-L-glutamate ligase (EC 6.3.2.34). Genes: cofE (C445_02576, M0LXN0)
  oxidized coenzyme F420-0 + GTP + L-glutamate = oxidized coenzyme F420-1 + GDP + phosphate + H(+) [RHEA:30555]
  oxidized coenzyme F420-1 + GTP + L-glutamate = oxidized coenzyme F420-2 + GDP + phosphate + H(+) [RHEA:30523]
Member: 2-phospho-L-lactate guanylyltransferase (EC 2.7.7.68). Genes: cofC (C445_12536, M0LJF9)
  (2S)-2-phospholactate + GTP + H(+) = (2S)-lactyl-2-diphospho-5'-guanosine + diphosphate [RHEA:63424]
Member: 2-phospho-L-lactate transferase (EC 2.7.8.28). Genes: cofD (C445_10117, M0LHA7)
  (2S)-lactyl-2-diphospho-5'-guanosine + 7,8-didemethyl-8-hydroxy-5-deazariboflavin = oxidized coenzyme F420-0 + GMP + H(+) [RHEA:63444]
Other members. Genes: C445_13877 (M0LDC0)
